Organism: Microbacterium thalassium. Proteins placed by automatic annotation (unreviewed entries).

Sub-pathway: L-homoserine from L-aspartate
Step 1 of 3: aspartate kinase (EC 2.7.2.4). Genes: HD594_002947 (A0A7X0FS06)
  L-aspartate + ATP = 4-phospho-L-aspartate + ADP [RHEA:23776]
Step 2 of 3: aspartate-semialdehyde dehydrogenase (EC 1.2.1.11). Genes: asd (HD594_002946, A0A7X0FS02)
  L-aspartate 4-semialdehyde + phosphate + NADP(+) = 4-phospho-L-aspartate + NADPH + H(+) [RHEA:24284]
Step 3 of 3: homoserine dehydrogenase (EC 1.1.1.3). Genes: HD594_001721 (A0A7X0FPN9)
  L-homoserine + NAD(+) = L-aspartate 4-semialdehyde + NADH + H(+) [RHEA:15757]
  L-homoserine + NADP(+) = L-aspartate 4-semialdehyde + NADPH + H(+) [RHEA:15761]

Sub-pathway: O-acetyl-L-homoserine from L-homoserine
Step 1 of 1: homoserine O-acetyltransferase (EC 2.3.1.31). Genes: metXA (HD594_001689, A0A7X0FQT1)
  L-homoserine + acetyl-CoA = O-acetyl-L-homoserine + CoA [RHEA:13701]

Pathway: L-methionine biosynthesis via de novo pathway (amino-acid biosynthesis) in Microbacterium thalassium.
